Pathway: O-Antigen nucleotide sugar biosynthesis - Streptococcus uberis
KEGG pathway sub00541
Organism: Streptococcus uberis (Prokaryotes > Bacteria > Bacilli > Streptococcus)
Genes are placed on KEGG's reference pathway by orthology. The organism may not use every step.
Class: Metabolism > Glycan biosynthesis and metabolism

[dTDP-L-Rha biosynthesis, Glc-1P => dTDP-L-Rha (module M00793, complete in this genome)]
(1) D-Glucose 1-phosphate => dTDP-glucose. dTTP + D-Glucose 1-phosphate <=> Diphosphate + dTDP-glucose (R02328, EC 2.7.7.24). Catalysed by glucose-1-phosphate thymidylyltransferase: rmlA (SUB1121).
(2) dTDP-glucose => dTDP-4-oxo-6-deoxy-D-glucose. dTDP-glucose <=> dTDP-4-oxo-6-deoxy-D-glucose + H2O (R06513, EC 4.2.1.46). Catalysed by dTDP-glucose 4,6-dehydratase: rmlB (SUB1119).
(3) dTDP-4-oxo-6-deoxy-D-glucose <=> dTDP-4-dehydro-beta-L-rhamnose (R06514, EC 5.1.3.13). Catalysed by dTDP-4-dehydrorhamnose 3,5-epimerase: rmlC (SUB1120).
(4) dTDP-4-dehydro-beta-L-rhamnose => dTDP-L-rhamnose. dTDP-L-rhamnose + NADP+ <=> dTDP-4-dehydro-beta-L-rhamnose + NADPH + H+ (R02777, EC 1.1.1.133). Catalysed by dTDP-4-dehydrorhamnose reductase: rmlD (SUB0694).

[Further reactions]
* UDP-N-acetyl-alpha-D-glucosamine => UDP-2-acetamido-4-dehydro-2,6-dideoxyglucose. UDP-N-acetyl-alpha-D-glucosamine <=> UDP-2-acetamido-4-dehydro-2,6-dideoxyglucose + H2O (R10266, EC 4.2.1.135). Catalysed by UDP-N-acetylglucosamine 4,6-dehydratase: SUB1039.
* UDP-glucose => UDP-glucuronate. UDP-glucose + H2O + 2 NAD+ <=> UDP-glucuronate + 2 NADH + 2 H+ (R00286, EC 1.1.1.22). Catalysed by UDPglucose 6-dehydrogenase: hasB2 (SUB1027), hasB1 (SUB1696).
* UDP-N-acetyl-alpha-D-glucosamine <=> UDP-N-acetyl-D-mannosamine (R00420, EC 5.1.3.14). Catalysed by UDP-N-acetylglucosamine 2-epimerase (non-hydrolysing): mnaA (SUB1029).
* N-Acetylneuraminate => N-Acetyl-D-mannosamine. N-Acetylneuraminate <=> N-Acetyl-D-mannosamine + Pyruvate (R01811, EC 4.1.3.3). Catalysed by N-acetylneuraminate lyase: nanH (SUB1653).
* D-Glucose 1-phosphate <=> UDP-glucose. UTP + D-Glucose 1-phosphate <=> Diphosphate + UDP-glucose (R00289, EC 2.7.7.9). Catalysed by UTP--glucose-1-phosphate uridylyltransferase: hasC (SUB1692).
* N-Acetyl-alpha-D-glucosamine 1-phosphate => UDP-N-acetyl-alpha-D-glucosamine. UTP + N-Acetyl-alpha-D-glucosamine 1-phosphate <=> Diphosphate + UDP-N-acetyl-alpha-D-glucosamine (R00416, EC 2.7.7.23). Catalysed by bifunctional UDP-N-acetylglucosamine pyrophosphorylase / glucosamine-1-phosphate N-acetyltransferase: gcaD (SUB0468).

[Modules complete in this genome]
* dTDP-L-Rha biosynthesis, Glc-1P => dTDP-L-Rha (M00793)
